Glycerophospholipid metabolism - Fastidiosipila sanguinis
KEGG pathway fsa00564
Organism: Fastidiosipila sanguinis (Prokaryotes > Bacteria > Clostridia > Fastidiosipila)
The steps and any description are KEGG's general ones. This genome's genes are matched to them by orthology.
Class: Metabolism > Lipid metabolism

Reactions
- Phosphatidate => CDP-diacylglycerol. CTP + Phosphatidate <=> Diphosphate + CDP-diacylglycerol (R01799, EC 2.7.7.41). Catalysed by phosphatidate cytidylyltransferase: C5Q98_02555.
- 1,2-Diacyl-sn-glycerol => Phosphatidate. ATP + 1,2-Diacyl-sn-glycerol <=> ADP + Phosphatidate (R02240, EC 2.7.1.107). Catalysed by diacylglycerol kinase (ATP): C5Q98_01770.
- sn-Glycero-3-phosphocholine => sn-Glycerol 3-phosphate + Choline. sn-Glycero-3-phosphocholine + H2O <=> Choline + sn-Glycerol 3-phosphate (R01030, EC 3.1.4.46). Catalysed by glycerophosphoryl diester phosphodiesterase: C5Q98_06070.
- 1-Acyl-sn-glycerol 3-phosphate => Phosphatidate. Phosphatidate + CoA <=> 1-Acyl-sn-glycerol 3-phosphate + Acyl-CoA (R02241, EC 2.3.1.51). Catalysed by 1-acyl-sn-glycerol-3-phosphate acyltransferase: C5Q98_03370, C5Q98_04380.
- sn-Glycero-3-phosphoethanolamine => Ethanolamine + sn-Glycerol 3-phosphate. sn-Glycero-3-phosphoethanolamine + H2O <=> Ethanolamine + sn-Glycerol 3-phosphate (R01470, EC 3.1.4.46). Catalysed by glycerophosphoryl diester phosphodiesterase: C5Q98_06070.
- CDP-diacylglycerol => Phosphatidylglycerophosphate. CDP-diacylglycerol + sn-Glycerol 3-phosphate <=> CMP + Phosphatidylglycerophosphate (R01801, EC 2.7.8.5). Catalysed by CDP-diacylglycerol---glycerol-3-phosphate 3-phosphatidyltransferase: pgsA (C5Q98_02455).
- CDP-diacylglycerol + Phosphatidylglycerol => Cardiolipin. Phosphatidylglycerol + CDP-diacylglycerol <=> Cardiolipin + CMP (R02030, EC 2.7.8.41). Catalysed by cardiolipin synthase (CMP-forming): C5Q98_01910.
